Pathway: Porphyrin metabolism - Alistipes communis
KEGG pathway acou00860
Organism: Alistipes communis (Prokaryotes > Bacteria > Bacteroidota > Alistipes)
Genes are placed on KEGG's reference pathway by orthology. The organism may not use every step.
Class: Metabolism > Metabolism of cofactors and vitamins

[Reactions]
- L-Glutamate => L-Glutamyl-tRNA(Glu). tRNA(Glu) + L-Glutamate + ATP <=> L-Glutamyl-tRNA(Glu) + Diphosphate + AMP (R05578, EC 6.1.1.17). Catalysed by glutamyl-tRNA synthetase: gltX (A5CBH24_19970).
- Hydroxymethylbilane => Uroporphyrinogen III. Hydroxymethylbilane <=> Uroporphyrinogen III + H2O (R03165, EC 4.2.1.75). Catalysed by uroporphyrinogen-III synthase: A5CBH24_11990.
- Cob(II)yrinate a,c diamide => Adenosyl cobyrinate a,c diamide. 2 ATP + 2 Cob(II)yrinate a,c diamide + [Reduced NADPH---hemoprotein reductase] <=> 2 Triphosphate + 2 Adenosyl cobyrinate a,c diamide + [Oxidized NADPH---hemoprotein reductase] (R12184, EC 2.5.1.17). Catalysed by cob(I)alamin adenosyltransferase: A5CBH24_21170.
- Cob(I)yrinate a,c diamide => Adenosyl cobyrinate a,c diamide. Cob(I)yrinate a,c diamide + ATP <=> Adenosyl cobyrinate a,c diamide + Triphosphate (R05220, EC 2.5.1.17). Catalysed by cob(I)alamin adenosyltransferase: A5CBH24_21170.
- Fe2+ => Fe3+. Oxygen + 4 Fe2+ + 4 H+ <=> 4 Fe3+ + 2 H2O (R00078, EC 1.16.3.1). Catalysed by bacterioferritin: A5CBH24_20760.
- Cob(I)alamin => Cobamide coenzyme. ATP + Cob(I)alamin <=> Triphosphate + Cobamide coenzyme (R01492, EC 2.5.1.17). Catalysed by cob(I)alamin adenosyltransferase: A5CBH24_21170.
- Cobinamide => Adenosyl cobinamide. ATP + Cobinamide <=> Triphosphate + Adenosyl cobinamide (R07268, EC 2.5.1.17). Catalysed by cob(I)alamin adenosyltransferase: A5CBH24_21170.
